Proline degradation

Organism: Panicum hallii var. hallii ("HAL2")
Source: Plant Reactome R-PHH-1119337; GO: L-proline catabolic process (GO:0006562)

Inferred computationally, by protein orthology, from the curated rice pathway; names of forms and residue numbers follow that pathway's proteins.

Parent pathway: Amino acid catabolism

Steps in order:

Step 1. Proline dehydrogenase
FAD + L-Pro → FADH2 + 1PYR-5COOH
Location: mitochondrial matrix
Catalysed by: GQ55_9G407900, proline dehydrogenase activity (EC 1.5.5.2)
Where:
  L-Pro = L-proline zwitterion
  1PYR-5COOH = (S)-1-pyrroline-5-carboxylate
Next: step 2

Step 2. 1-pyrroline-5-carboxylate dehydrogenase
H2O + 1PYR-5COOH [mitochondrial matrix] + NAD+ [mitochondrial matrix] → NADH [mitochondrial matrix] + L-Glu [mitochondrial matrix]
Catalysed by: Aldehyde dehydrogenase [mitochondrial matrix], L-glutamate gamma-semialdehyde dehydrogenase (NAD+) activity (EC 1.2.1.88)
Where:
  L-Glu = L-glutamate(1-)
  Aldehyde dehydrogenase = any of GQ55_2G269100, GQ55_4G176800, GQ55_1G385200, GQ55_1G053200

Participating genes (5): GQ55_1G053200, GQ55_1G385200, GQ55_2G269100, GQ55_4G176800, GQ55_9G407900